MapMan bin: Protein biosynthesis > organelle machinery > translation elongation > elongation factor (EF-P)
Species: Prasinoderma coloniale
Database: MapMan bin assignment (PLAZA 5.0)
Identifier: 17.7.4.4
Parent bin: Protein biosynthesis > organelle machinery > translation elongation

Genes assigned to this bin (1):
- PRCOL_00007056
